Purine metabolism - Erwinia tasmaniensis
KEGG pathway eta00230
Organism: Erwinia tasmaniensis (Prokaryotes > Bacteria > Enterobacteria > Erwinia)
The steps and any description are KEGG's general ones. This genome's genes are matched to them by orthology.
Class: Metabolism > Nucleotide metabolism

De novo purine biosynthesis, PRPP + glutamine => IMP (module M00048, complete in this genome)
1) 5-Phospho-alpha-D-ribose 1-diphosphate + L-Glutamine => 5-Phosphoribosylamine. 5-Phosphoribosylamine + Diphosphate + L-Glutamate <=> L-Glutamine + 5-Phospho-alpha-D-ribose 1-diphosphate + H2O (R01072, EC 2.4.2.14). Catalysed by amidophosphoribosyltransferase: purF (ETA_11780).
2) 5-Phosphoribosylamine => 5'-Phosphoribosylglycinamide. ATP + 5-Phosphoribosylamine + Glycine <=> ADP + Orthophosphate + 5'-Phosphoribosylglycinamide (R04144, EC 6.3.4.13). Catalysed by phosphoribosylamine---glycine ligase: purD (ETA_01790).
3) 5'-Phosphoribosylglycinamide => 5'-Phosphoribosyl-N-formylglycinamide. 10-Formyltetrahydrofolate + 5'-Phosphoribosylglycinamide <=> Tetrahydrofolate + 5'-Phosphoribosyl-N-formylglycinamide (R04325, EC 2.1.2.2). Catalysed by phosphoribosylglycinamide formyltransferase 1: purN (ETA_10550). Alternatively: Formate + ATP + 5'-Phosphoribosylglycinamide <=> ADP + Orthophosphate + 5'-Phosphoribosyl-N-formylglycinamide (R06974, EC 6.3.1.21). Catalysed by phosphoribosylglycinamide formyltransferase 2: purT (ETA_14990).
4) 5'-Phosphoribosyl-N-formylglycinamide => 2-(Formamido)-N1-(5'-phosphoribosyl)acetamidine. ATP + 5'-Phosphoribosyl-N-formylglycinamide + L-Glutamine + H2O <=> ADP + Orthophosphate + 2-(Formamido)-N1-(5'-phosphoribosyl)acetamidine + L-Glutamate (R04463, EC 6.3.5.3). Catalysed by phosphoribosylformylglycinamidine synthase: purL (ETA_10070).
5) 2-(Formamido)-N1-(5'-phosphoribosyl)acetamidine => Aminoimidazole ribotide. ATP + 2-(Formamido)-N1-(5'-phosphoribosyl)acetamidine <=> ADP + Orthophosphate + Aminoimidazole ribotide (R04208, EC 6.3.3.1). Catalysed by phosphoribosylformylglycinamidine cyclo-ligase: purM (ETA_10560).
6) Aminoimidazole ribotide => 5-Carboxyamino-1-(5-phospho-D-ribosyl)imidazole. ATP + Aminoimidazole ribotide + HCO3- <=> ADP + Orthophosphate + 5-Carboxyamino-1-(5-phospho-D-ribosyl)imidazole (R07404, EC 6.3.4.18). Catalysed by 5-(carboxyamino)imidazole ribonucleotide synthase: purK (ETA_24430).
7) 5-Carboxyamino-1-(5-phospho-D-ribosyl)imidazole <=> 1-(5-Phospho-D-ribosyl)-5-amino-4-imidazolecarboxylate (R07405, EC 5.4.99.18). Catalysed by 5-(carboxyamino)imidazole ribonucleotide mutase: purE (ETA_24420).
8) 1-(5-Phospho-D-ribosyl)-5-amino-4-imidazolecarboxylate <=> 1-(5'-Phosphoribosyl)-5-amino-4-(N-succinocarboxamide)-imidazole. ATP + 1-(5-Phospho-D-ribosyl)-5-amino-4-imidazolecarboxylate + L-Aspartate <=> ADP + Orthophosphate + 1-(5'-Phosphoribosyl)-5-amino-4-(N-succinocarboxamide)-imidazole (R04591, EC 6.3.2.6). Catalysed by phosphoribosylaminoimidazole-succinocarboxamide synthase: purC (ETA_10680).
9) 1-(5'-Phosphoribosyl)-5-amino-4-(N-succinocarboxamide)-imidazole <=> 1-(5'-Phosphoribosyl)-5-amino-4-imidazolecarboxamide. 1-(5'-Phosphoribosyl)-5-amino-4-(N-succinocarboxamide)-imidazole <=> Fumarate + 1-(5'-Phosphoribosyl)-5-amino-4-imidazolecarboxamide (R04559, EC 4.3.2.2). Catalysed by adenylosuccinate lyase: purB (ETA_19690).
10) 1-(5'-Phosphoribosyl)-5-amino-4-imidazolecarboxamide => 1-(5'-Phosphoribosyl)-5-formamido-4-imidazolecarboxamide. 10-Formyltetrahydrofolate + 1-(5'-Phosphoribosyl)-5-amino-4-imidazolecarboxamide <=> Tetrahydrofolate + 1-(5'-Phosphoribosyl)-5-formamido-4-imidazolecarboxamide (R04560, EC 2.1.2.3). Catalysed by phosphoribosylaminoimidazolecarboxamide formyltransferase / IMP cyclohydrolase: purH (ETA_01800).
11) 1-(5'-Phosphoribosyl)-5-formamido-4-imidazolecarboxamide <=> IMP. IMP + H2O <=> 1-(5'-Phosphoribosyl)-5-formamido-4-imidazolecarboxamide (R01127, EC 3.5.4.10). Catalysed by phosphoribosylaminoimidazolecarboxamide formyltransferase / IMP cyclohydrolase: purH.

Guanine ribonucleotide biosynthesis, IMP => GDP,GTP (module M00050, complete in this genome)
1) IMP => Xanthosine 5'-phosphate. IMP + NAD+ + H2O <=> Xanthosine 5'-phosphate + NADH + H+ (R01130, EC 1.1.1.205). Catalysed by IMP dehydrogenase: guaB (ETA_10350).
2) Xanthosine 5'-phosphate => GMP. ATP + Xanthosine 5'-phosphate + Ammonia <=> AMP + Diphosphate + GMP (R01230, EC 6.3.5.2). Catalysed by GMP synthase (glutamine-hydrolysing): guaA (ETA_10360). Alternatively: ATP + Xanthosine 5'-phosphate + L-Glutamine + H2O <=> AMP + Diphosphate + GMP + L-Glutamate (R01231, EC 6.3.5.2). Catalysed by GMP synthase (glutamine-hydrolysing): guaA.
3) GMP <=> GDP. ATP + GMP <=> ADP + GDP (R00332, EC 2.7.4.8). Catalysed by guanylate kinase: gmk (ETA_00430).
4) GDP <=> GTP. ATP + GDP <=> ADP + GTP (R00330, EC 2.7.4.6). Catalysed by nucleoside-diphosphate kinase: ndk (ETA_10240).

Adenine ribonucleotide biosynthesis, IMP => ADP,ATP (module M00049, complete in this genome)
1) IMP => N6-(1,2-Dicarboxyethyl)-AMP. GTP + IMP + L-Aspartate <=> GDP + Orthophosphate + N6-(1,2-Dicarboxyethyl)-AMP (R01135, EC 6.3.4.4). Catalysed by adenylosuccinate synthase: purA (ETA_29620).
2) N6-(1,2-Dicarboxyethyl)-AMP => AMP. N6-(1,2-Dicarboxyethyl)-AMP <=> Fumarate + AMP (R01083, EC 4.3.2.2). Catalysed by adenylosuccinate lyase: purB.
3) AMP <=> ADP. ATP + AMP <=> 2 ADP (R00127, EC 2.7.4.3). Catalysed by adenylate kinase: adk (ETA_24650).
4) ADP <=> ATP. ATP + NDP <=> ADP + Nucleoside triphosphate (R00331, EC 2.7.4.6). Catalysed by nucleoside-diphosphate kinase: ndk.

Deoxyribonucleotide biosynthesis, ADP/GDP/CDP/UDP => dATP/dGTP/dCTP/dUTP (module M00053, complete in this genome)
1) ADP => dADP. dADP + Thioredoxin disulfide + H2O <=> Thioredoxin + ADP (R02017, EC 1.17.4.1). Catalysed by ribonucleoside-diphosphate reductase alpha chain: nrdE (ETA_09380), nrdA (ETA_12240); ribonucleoside-diphosphate reductase beta chain: nrdF (ETA_09370), nrdB (ETA_12230).
2) dADP <=> dATP. ATP + dADP <=> ADP + dATP (R01137, EC 2.7.4.6). Catalysed by nucleoside-diphosphate kinase: ndk.
3) New starting compound: GDP => dGDP. dGDP + Thioredoxin disulfide + H2O <=> GDP + Thioredoxin (R02019, EC 1.17.4.1). Catalysed by ribonucleoside-diphosphate reductase alpha chain: nrdE, nrdA; ribonucleoside-diphosphate reductase beta chain: nrdF, nrdB.
4) dGDP <=> dGTP. ATP + dGDP <=> ADP + dGTP (R01857, EC 2.7.4.6). Catalysed by nucleoside-diphosphate kinase: ndk.
5) New starting compound: CDP => dCDP. dCDP + Thioredoxin disulfide + H2O <=> Thioredoxin + CDP (R02024, EC 1.17.4.1). Catalysed by ribonucleoside-diphosphate reductase alpha chain: nrdE, nrdA; ribonucleoside-diphosphate reductase beta chain: nrdF, nrdB.
6) dCDP => dCTP. ATP + dCDP <=> ADP + dCTP (R02326, EC 2.7.4.6). Catalysed by nucleoside-diphosphate kinase: ndk.
7) New starting compound: UDP => dUDP. dUDP + Thioredoxin disulfide + H2O <=> Thioredoxin + UDP (R02018, EC 1.17.4.1). Catalysed by ribonucleoside-diphosphate reductase alpha chain: nrdE, nrdA; ribonucleoside-diphosphate reductase beta chain: nrdF, nrdB.
8) dUDP => dUTP. ATP + dUDP <=> ADP + dUTP (R02331, EC 2.7.4.6). Catalysed by nucleoside-diphosphate kinase: ndk.

Purine degradation, xanthine => urea (module M00546, partly present)
1) Xanthine => Urate. Reaction R02103 or R02107. No gene is listed for this step.
2) Urate => 5-Hydroxyisourate. Urate + NADH + H+ + Oxygen <=> 5-Hydroxyisourate + NAD+ + H2O (R09514, EC 1.14.13.113). Catalysed by FAD-dependent urate hydroxylase: ETA_17480.
3) 5-Hydroxyisourate => 5-Hydroxy-2-oxo-4-ureido-2,5-dihydro-1H-imidazole-5-carboxylate. 5-Hydroxyisourate + H2O <=> 5-Hydroxy-2-oxo-4-ureido-2,5-dihydro-1H-imidazole-5-carboxylate (R06601, EC 3.5.2.17). Catalysed by 5-hydroxyisourate hydrolase: yedX (ETA_01670), ETA_26140.
4) 5-Hydroxy-2-oxo-4-ureido-2,5-dihydro-1H-imidazole-5-carboxylate => (S)-Allantoin. 5-Hydroxy-2-oxo-4-ureido-2,5-dihydro-1H-imidazole-5-carboxylate <=> (S)-Allantoin + CO2 (R06604, EC 4.1.1.97). Catalysed by 2-oxo-4-hydroxy-4-carboxy-5-ureidoimidazoline decarboxylase: ETA_26150.
5) (S)-Allantoin <=> Allantoate. (S)-Allantoin + H2O <=> Allantoate (R02425, EC 3.5.2.5). Catalysed by allantoinase: ETA_26300.
6) Allantoate <=> Urea. Reaction R02422. No gene is listed for this step.

Adenine ribonucleotide degradation, AMP => Urate (module M00958, partly present)
1) AMP => IMP. Reaction R00181. No gene is listed for this step.
2) IMP => Inosine. IMP + H2O <=> Inosine + Orthophosphate (R01126, EC 3.1.3.5). Catalysed by 5'-nucleotidase: nagD (ETA_23340); 5'/3'-nucleotidase: surE (ETA_26980); 5'-nucleotidase / UDP-sugar diphosphatase: ushA (ETA_24600).
3) From the substrate of step 1: AMP => Adenosine. AMP + H2O <=> Adenosine + Orthophosphate (R00183, EC 3.1.3.5). Catalysed by 5'-nucleotidase: nagD; 5'/3'-nucleotidase: surE; 5'-nucleotidase / UDP-sugar diphosphatase: ushA.
4) Adenosine => Inosine. Adenosine + H2O <=> Inosine + Ammonia (R01560, EC 3.5.4.4). Catalysed by adenosine deaminase: add (ETA_17650); purine-nucleoside/S-methyl-5'-thioadenosine phosphorylase / adenosine deaminase: ETA_26430.
5) Inosine <=> Hypoxanthine. Inosine + Orthophosphate <=> Hypoxanthine + alpha-D-Ribose 1-phosphate (R01863, EC 2.4.2.1). Catalysed by purine-nucleoside phosphorylase: deoD (ETA_06690); purine-nucleoside/S-methyl-5'-thioadenosine phosphorylase / adenosine deaminase: ETA_26430; purine/pyrimidine-nucleoside phosphorylase: ETA_25560.
6) Hypoxanthine => Xanthine. Reaction R01768 or R01769. No gene is listed for this step.
7) Xanthine => Urate. Reaction R02103 or R02107. No gene is listed for this step.

Guanine ribonucleotide degradation, GMP => Urate (module M00959, partly present)
1) GMP => Guanosine. GMP + H2O <=> Guanosine + Orthophosphate (R01227, EC 3.1.3.5). Catalysed by 5'-nucleotidase: nagD; 5'/3'-nucleotidase: surE; 5'-nucleotidase / UDP-sugar diphosphatase: ushA.
2) Guanosine <=> Guanine. Guanosine + Orthophosphate <=> Guanine + alpha-D-Ribose 1-phosphate (R02147, EC 2.4.2.1). Catalysed by purine-nucleoside phosphorylase: deoD; purine-nucleoside/S-methyl-5'-thioadenosine phosphorylase / adenosine deaminase: ETA_26430; purine/pyrimidine-nucleoside phosphorylase: ETA_25560.
3) Guanine => Xanthine. Guanine + H2O <=> Xanthine + Ammonia (R01676, EC 3.5.4.3). Catalysed by guanine deaminase: guaD (ETA_17500).
4) Xanthine => Urate. Reaction R02103 or R02107. No gene is listed for this step.

Further reactions
  D-Ribose 5-phosphate => 5-Phospho-alpha-D-ribose 1-diphosphate. ATP + D-Ribose 5-phosphate <=> AMP + 5-Phospho-alpha-D-ribose 1-diphosphate (R01049, EC 2.7.6.1). Catalysed by ribose-phosphate pyrophosphokinase: prs (ETA_18830).
  1-(5'-Phosphoribosyl)-5-amino-4-imidazolecarboxamide <=> 5-Amino-4-imidazolecarboxyamide. 1-(5'-Phosphoribosyl)-5-amino-4-imidazolecarboxamide + Diphosphate <=> 5-Amino-4-imidazolecarboxyamide + 5-Phospho-alpha-D-ribose 1-diphosphate (R04378, EC 2.4.2.7). Catalysed by adenine phosphoribosyltransferase: apt (ETA_24750).
  AMP => Adenine. AMP + H2O <=> Adenine + D-Ribose 5-phosphate (R00182, EC 3.2.2.4). Catalysed by AMP nucleosidase: amn (ETA_13720); pyrimidine/purine-5'-nucleotide nucleosidase: ygdH (ETA_27320).
  Hypoxanthine => IMP. IMP + Diphosphate <=> Hypoxanthine + 5-Phospho-alpha-D-ribose 1-diphosphate (R01132, EC 2.4.2.8). Catalysed by hypoxanthine phosphoribosyltransferase: hpt (ETA_08510).
  Adenine <=> Deoxyadenosine. Deoxyadenosine + Orthophosphate <=> Adenine + 2-Deoxy-D-ribose 1-phosphate (R02557, EC 2.4.2.1). Catalysed by purine-nucleoside phosphorylase: deoD.
  dAMP <=> dADP. ATP + dAMP <=> ADP + dADP (R01547, EC 2.7.4.3). Catalysed by adenylate kinase: adk.
  dAMP <=> Deoxyadenosine. dAMP + H2O <=> Deoxyadenosine + Orthophosphate (R02088, EC 3.1.3.5, 3.1.3.89). Catalysed by 5'-nucleotidase: nagD; 5'/3'-nucleotidase: surE; 5'-deoxynucleotidase: yfbR (ETA_12010); 5'-nucleotidase / UDP-sugar diphosphatase: ushA.
  Deoxyadenosine => Deoxyinosine. Deoxyadenosine + H2O <=> Deoxyinosine + Ammonia (R02556, EC 3.5.4.4). Catalysed by adenosine deaminase: add.
  Deoxyinosine <=> Hypoxanthine. Deoxyinosine + Orthophosphate <=> Hypoxanthine + 2-Deoxy-D-ribose 1-phosphate (R02748, EC 2.4.2.1). Catalysed by purine-nucleoside phosphorylase: deoD.
  AMP <=> Adenine. AMP + Diphosphate <=> Adenine + 5-Phospho-alpha-D-ribose 1-diphosphate (R00190, EC 2.4.2.7). Catalysed by adenine phosphoribosyltransferase: apt.
  Inosine <=> IMP. ATP + Inosine <=> ADP + IMP (R01131, EC 2.7.1.73). Catalysed by inosine kinase: gsk (ETA_24630).
  Adenosine <=> Adenine. Adenosine + Orthophosphate <=> Adenine + alpha-D-Ribose 1-phosphate (R01561, EC 2.4.2.1). Catalysed by purine-nucleoside phosphorylase: deoD; purine-nucleoside/S-methyl-5'-thioadenosine phosphorylase / adenosine deaminase: ETA_26430; purine/pyrimidine-nucleoside phosphorylase: ETA_25560.
  Xanthine => Xanthosine 5'-phosphate. Xanthosine 5'-phosphate + Diphosphate <=> Xanthine + 5-Phospho-alpha-D-ribose 1-diphosphate (R02142, EC 2.4.2.22, 2.4.2.8). Catalysed by hypoxanthine phosphoribosyltransferase: hpt; xanthine phosphoribosyltransferase: gpt (ETA_25980).
  Xanthosine 5'-phosphate => Xanthosine. Xanthosine 5'-phosphate + H2O <=> Xanthosine + Orthophosphate (R02719, EC 3.1.3.5). Catalysed by 5'-nucleotidase: nagD; 5'/3'-nucleotidase: surE; 5'-nucleotidase / UDP-sugar diphosphatase: ushA.
  Xanthosine <=> Xanthine. Xanthosine + Orthophosphate <=> Xanthine + alpha-D-Ribose 1-phosphate (R02297, EC 2.4.2.1). Catalysed by purine-nucleoside phosphorylase: deoD; purine/pyrimidine-nucleoside phosphorylase: ETA_25560.
  (S)-Allantoin <=> (R)(-)-Allantoin (R03925, EC 5.1.99.3). Catalysed by allantoin racemase: ETA_26310.
  Allantoate => (S)-Ureidoglycine. Allantoate + H2O <=> (S)-Ureidoglycine + Ammonia + CO2 (R02423, EC 3.5.3.9). Catalysed by allantoate deiminase: amaB (ETA_26160).
  Oxalureate => Oxamate + Carbamoyl phosphate. Carbamoyl phosphate + Oxamate <=> Orthophosphate + Oxalureate (R02937, EC 2.1.3.5). Catalysed by oxamate carbamoyltransferase: ETA_26260.
  Oxamate => Oxalate + Ammonia. Oxamate + H2O <=> Oxalate + Ammonia (R11617, EC 3.5.1.126). Catalysed by oxamate amidohydrolase: ggt (ETA_26240).
  (S)-Ureidoglycine => Glycine + Oxalureate. (S)-Ureidoglycine + Glyoxylate <=> Glycine + Oxalureate (R10908, EC 2.6.1.112). Catalysed by (S)-ureidoglycine---glyoxylate transaminase: pucG (ETA_26170).
  P1,P4-Bis(5'-adenosyl)tetraphosphate => ADP. P1,P4-Bis(5'-adenosyl)tetraphosphate + H2O <=> 2 ADP (R00125, EC 3.6.1.41). Catalysed by bis(5'-nucleosyl)-tetraphosphatase (symmetrical): apaH (ETA_07220).
  ATP => AMP. ATP + H2O <=> AMP + Diphosphate (R00087, EC 3.6.1.9). Catalysed by nucleoside triphosphate diphosphatase: mazG (ETA_27220).
  ATP => 3',5'-Cyclic AMP. ATP <=> 3',5'-Cyclic AMP + Diphosphate (R00089, EC 4.6.1.1). Catalysed by adenylate cyclase, class 1: cyaA (ETA_02130).
  3',5'-Cyclic AMP => AMP. 3',5'-Cyclic AMP + H2O <=> AMP (R00191, EC 3.1.4.53). Catalysed by 3',5'-cyclic-AMP phosphodiesterase: icc (ETA_04350).
  ATP => dATP. ATP + Formate <=> dATP + CO2 + H2O (R11634, EC 1.1.98.6). Catalysed by ribonucleoside-triphosphate reductase (formate): nrdD (ETA_03590).
  GMP => IMP. IMP + Ammonia + NADP+ <=> GMP + NADPH + H+ (R01134, EC 1.7.1.7). Catalysed by GMP reductase: guaC (ETA_07990).
  GMP <=> Guanosine. ATP + Guanosine <=> ADP + GMP (R01228, EC 2.7.1.73). Catalysed by inosine kinase: gsk.
  Guanine => GMP. GMP + Diphosphate <=> Guanine + 5-Phospho-alpha-D-ribose 1-diphosphate (R01229, EC 2.4.2.22, 2.4.2.8). Catalysed by hypoxanthine phosphoribosyltransferase: hpt; xanthine phosphoribosyltransferase: gpt.
  dGTP => dGMP. dGTP + H2O <=> dGMP + Diphosphate (R01855, EC 3.6.1.-). Catalysed by XTP/dITP diphosphohydrolase: ETA_28410.
  dGMP <=> Deoxyguanosine. dGMP + H2O <=> Deoxyguanosine + Orthophosphate (R01968, EC 3.1.3.5, 3.1.3.89). Catalysed by 5'-nucleotidase: nagD; 5'/3'-nucleotidase: surE; 5'-deoxynucleotidase: yfbR; 5'-nucleotidase / UDP-sugar diphosphatase: ushA.
  dGMP <=> dGDP. ATP + dGMP <=> ADP + dGDP (R02090, EC 2.7.4.8). Catalysed by guanylate kinase: gmk.
  N6-Succino-2-amino-2'-deoxyadenylate => dZMP. N6-Succino-2-amino-2'-deoxyadenylate <=> dZMP + Fumarate (R12851, EC 4.3.2.2). Catalysed by adenylosuccinate lyase: purB.
  dZMP => dZDP. dZMP + ATP <=> dZDP + ADP (R12852, EC 2.7.4.8). Catalysed by guanylate kinase: gmk.
  dZDP => dZTP. dZDP + ATP <=> dZTP + ADP (R12853, EC 2.7.4.6). Catalysed by nucleoside-diphosphate kinase: ndk.
  Deoxyguanosine <=> Guanine. Deoxyguanosine + Orthophosphate <=> Guanine + 2-Deoxy-D-ribose 1-phosphate (R01969, EC 2.4.2.1). Catalysed by purine-nucleoside phosphorylase: deoD.
  dGTP => Deoxyguanosine. dGTP + H2O <=> Deoxyguanosine + Triphosphate (R01856, EC 3.1.5.1). Catalysed by dGTPase: dgt (ETA_08830).
  GTP => GMP. GTP + H2O <=> GMP + Diphosphate (R00426, EC 3.6.1.9). Catalysed by nucleoside triphosphate diphosphatase: mazG.
  GTP => Guanosine 3'-diphosphate 5'-triphosphate. ATP + GTP <=> AMP + Guanosine 3'-diphosphate 5'-triphosphate (R00429, EC 2.7.6.5). Catalysed by GTP pyrophosphokinase: relA (ETA_27230); GTP diphosphokinase / guanosine-3',5'-bis(diphosphate) 3'-diphosphatase: spoT (ETA_00410).
  Guanosine 3'-diphosphate 5'-triphosphate <=> Guanosine 3',5'-bis(diphosphate). Guanosine 3'-diphosphate 5'-triphosphate + H2O <=> Guanosine 3',5'-bis(diphosphate) + Orthophosphate (R03409, EC 3.6.1.11, 3.6.1.40). Catalysed by exopolyphosphatase / guanosine-5'-triphosphate,3'-diphosphate pyrophosphatase: gppA (ETA_01930), ppx (ETA_10500).
  Guanosine 3',5'-bis(diphosphate) <=> GDP. Guanosine 3',5'-bis(diphosphate) + H2O <=> GDP + Diphosphate (R00336, EC 3.1.7.2). Catalysed by GTP diphosphokinase / guanosine-3',5'-bis(diphosphate) 3'-diphosphatase: spoT; guanosine-3',5'-bis(diphosphate) 3'-pyrophosphohydrolase: ETA_34030.
  GTP => 3',5'-Cyclic GMP. GTP <=> 3',5'-Cyclic GMP + Diphosphate (R00434, EC 4.6.1.1). Catalysed by adenylate cyclase, class 1: cyaA.
  GTP => dGTP. GTP + Formate <=> dGTP + CO2 + H2O (R11633, EC 1.1.98.6). Catalysed by ribonucleoside-triphosphate reductase (formate): nrdD.
  ITP => IDP. ITP + H2O <=> IDP + Orthophosphate (R00719, EC 3.6.1.73). Catalysed by inosine/xanthosine triphosphatase: ETA_06920.
  IDP <=> ITP. ATP + IDP <=> ADP + ITP (R00722, EC 2.7.4.6). Catalysed by nucleoside-diphosphate kinase: ndk.
  ITP => IMP. ITP + H2O <=> IMP + Diphosphate (R00720, EC 3.6.1.66). Catalysed by XTP/dITP diphosphohydrolase: ETA_28410; nucleoside triphosphate diphosphatase: mazG.
  ADP-ribose => D-Ribose 5-phosphate. ADP-ribose + H2O <=> AMP + D-Ribose 5-phosphate (R01054, EC 3.6.1.13, 3.6.1.-). Catalysed by ADP-ribose diphosphatase: yqiE (ETA_04330); ADP compounds hydrolase: nudE (ETA_32130).
  alpha-D-Ribose 1-phosphate <=> D-Ribose 5-phosphate (R01057, EC 5.4.2.2, 5.4.2.7). Catalysed by phosphoglucomutase: pgm (ETA_23210); phosphopentomutase: deoB (ETA_06680).
  XTP => Xanthosine 5'-phosphate. XTP + H2O <=> Xanthosine 5'-phosphate + Diphosphate (R02720, EC 3.6.1.66). Catalysed by XTP/dITP diphosphohydrolase: ETA_28410.
  dIDP <=> dITP. ATP + dIDP <=> ADP + dITP (R03530, EC 2.7.4.6). Catalysed by nucleoside-diphosphate kinase: ndk.
  dITP => 2'-Deoxyinosine 5'-phosphate. dITP + H2O <=> 2'-Deoxyinosine 5'-phosphate + Diphosphate (R03531, EC 3.6.1.66). Catalysed by XTP/dITP diphosphohydrolase: ETA_28410.
  2',3'-Cyclic AMP => 3'-AMP. 2',3'-Cyclic AMP + H2O <=> 3'-AMP (R03537, EC 3.1.4.16). Catalysed by 2',3'-cyclic-nucleotide 2'-phosphodiesterase / 3'-nucleotidase: cpdB (ETA_29470).
  3'-AMP => Adenosine. 3'-AMP + H2O <=> Adenosine + Orthophosphate (R01562, EC 3.1.3.6). Catalysed by 2',3'-cyclic-nucleotide 2'-phosphodiesterase / 3'-nucleotidase: cpdB; 5'/3'-nucleotidase: surE.
  2',3'-Cyclic GMP => Guanosine 3'-phosphate. 2',3'-Cyclic GMP + H2O <=> Guanosine 3'-phosphate (R05135, EC 3.1.4.16). Catalysed by 2',3'-cyclic-nucleotide 2'-phosphodiesterase / 3'-nucleotidase: cpdB.
  Guanosine 3'-phosphate => Guanosine. Guanosine 3'-phosphate + H2O <=> Guanosine + Orthophosphate (R02148, EC 3.1.3.6). Catalysed by 2',3'-cyclic-nucleotide 2'-phosphodiesterase / 3'-nucleotidase: cpdB; 5'/3'-nucleotidase: surE.
  Sulfate => Adenylyl sulfate. ATP + Sulfate <=> Diphosphate + Adenylyl sulfate (R00529, EC 2.7.7.4). Catalysed by sulfate adenylyltransferase subunit 1: cysN (ETA_27050); sulfate adenylyltransferase subunit 2: cysD (ETA_27060).
  Adenylyl sulfate => 3'-Phosphoadenylyl sulfate. ATP + Adenylyl sulfate <=> ADP + 3'-Phosphoadenylyl sulfate (R00509, EC 2.7.1.25). Catalysed by adenylylsulfate kinase: cysC (ETA_27040).

Modules complete in this genome
  De novo purine biosynthesis, PRPP + glutamine => IMP (M00048)
  Adenine ribonucleotide biosynthesis, IMP => ADP,ATP (M00049)
  Guanine ribonucleotide biosynthesis, IMP => GDP,GTP (M00050)
  Deoxyribonucleotide biosynthesis, ADP/GDP/CDP/UDP => dATP/dGTP/dCTP/dUTP (M00053)
  PRPP biosynthesis, ribose-5P => PRPP (M00005)
